# Pantothenate and CoA biosynthesis - Cutibacterium granulosum
KEGG pathway cgrn00770
Organism: Cutibacterium granulosum (Prokaryotes > Bacteria > Actinomycetota > Cutibacterium)
The steps and any description are KEGG's general ones. This genome's genes are matched to them by orthology.
Class: Metabolism > Metabolism of cofactors and vitamins

Coenzyme A biosynthesis, pantothenate => CoA (module M00120, complete in this genome):
(1) Pantothenate => D-4'-Phosphopantothenate. ATP + Pantothenate <=> ADP + D-4'-Phosphopantothenate (R03018, EC 2.7.1.33). Catalysed by type I pantothenate kinase: coaA (4412665_01864).
(2) D-4'-Phosphopantothenate => (R)-4'-Phosphopantothenoyl-L-cysteine. CTP + D-4'-Phosphopantothenate + L-Cysteine <=> CMP + Diphosphate + (R)-4'-Phosphopantothenoyl-L-cysteine (R04231, EC 6.3.2.5). Catalysed by phosphopantothenoylcysteine decarboxylase / phosphopantothenate---cysteine ligase: coaBC (4412665_01318).
(3) (R)-4'-Phosphopantothenoyl-L-cysteine => Pantetheine 4'-phosphate. (R)-4'-Phosphopantothenoyl-L-cysteine <=> Pantetheine 4'-phosphate + CO2 (R03269, EC 4.1.1.36). Catalysed by phosphopantothenoylcysteine decarboxylase / phosphopantothenate---cysteine ligase: coaBC.
(4) Pantetheine 4'-phosphate <=> Dephospho-CoA. ATP + Pantetheine 4'-phosphate <=> Diphosphate + Dephospho-CoA (R03035, EC 2.7.7.3). Catalysed by pantetheine-phosphate adenylyltransferase: coaD (4412665_01566).
(5) Dephospho-CoA => CoA. ATP + Dephospho-CoA <=> ADP + CoA (R00130, EC 2.7.1.24). Catalysed by dephospho-CoA kinase: coaE (4412665_01757).

Further reactions:
2-Dehydropantoate <=> (R)-Pantoate. (R)-Pantoate + NADP+ <=> 2-Dehydropantoate + NADPH + H+ (R02472, EC 1.1.1.169). Catalysed by 2-dehydropantoate 2-reductase: 4412665_01181.
L-Valine <=> 3-Methyl-2-oxobutanoic acid. L-Valine + 2-Oxoglutarate <=> 3-Methyl-2-oxobutanoic acid + L-Glutamate (R01214, EC 2.6.1.42). Catalysed by branched-chain amino acid aminotransferase: ilvE_2 (4412665_01494).
CoA + Apo-[acyl-carrier protein] => Acyl-carrier protein + Adenosine 3',5'-bisphosphate. CoA + Apo-[acyl-carrier protein] <=> Adenosine 3',5'-bisphosphate + Acyl-carrier protein (R01625, EC 2.7.8.7). Catalysed by holo-[acyl-carrier protein] synthase: acpS (4412665_01853).
(S)-2-Acetolactate => (R)-2,3-Dihydroxy-3-methylbutanoate. (R)-2,3-Dihydroxy-3-methylbutanoate + NADP+ <=> (S)-2-Acetolactate + NADPH + H+ (R04439, EC 1.1.1.86). Catalysed by ketol-acid reductoisomerase: ilvC (4412665_01495).
3-Ureidopropionate => beta-Alanine. 3-Ureidopropionate + H2O <=> beta-Alanine + CO2 + Ammonia (R00905, EC 3.5.1.6). Catalysed by beta-ureidopropionase / N-carbamoyl-L-amino-acid hydrolase: amaB_1 (4412665_00284), amaB_2 (4412665_01163).
Pantetheine => Pantetheine 4'-phosphate. ATP + Pantetheine <=> ADP + Pantetheine 4'-phosphate (R02971, EC 2.7.1.33). Catalysed by type I pantothenate kinase: coaA.
N-((R)-Pantothenoyl)-L-cysteine => (R)-4'-Phosphopantothenoyl-L-cysteine. ATP + N-((R)-Pantothenoyl)-L-cysteine <=> ADP + (R)-4'-Phosphopantothenoyl-L-cysteine (R04391, EC 2.7.1.33). Catalysed by type I pantothenate kinase: coaA.

Modules complete in this genome:
Coenzyme A biosynthesis, pantothenate => CoA (M00120)
